One subsystem of Xam_rpfCGH_CSM_workspace (davidoctaviobotero/Xpm_metabolic_model), a genome-scale metabolic model of Xanthomonas phaseoli pv. manihotis str. CIO151: 5 reactions and 5 genes.
The model file names no subsystems; reactions are grouped by the subsystem or pathway that their identifiers have in BiGG, VMH, KEGG or MetaCyc, so a group may be only a fragment of its pathway.

1. N2-Formyl-N1-(5-phospho-D-ribosyl)glycinamide formyltransferase, chloroplast, EC 2.1.2.2
   H2O + N1-(5-Phospho-D-ribosyl)glycinamide + 5,10-Methenyltetrahydrofolate → 2 H+ + 5,6,7,8-Tetrahydrofolate + N2-Formyl-N1-(5-phospho-D-ribosyl)glycinamide  (cytosol)
   Genes: 1185660.4.peg.3174

2. 10-Formyltetrahydrofolate:5'-phosphoribosylglycinamide formyltransferase, chloroplast, EC 2.1.2.2
   H+ + 5,6,7,8-Tetrahydrofolate + N2-Formyl-N1-(5-phospho-D-ribosyl)glycinamide → 10-Formyltetrahydrofolate + N1-(5-Phospho-D-ribosyl)glycinamide  (cytosol)
   Genes: 1185660.4.peg.3174 or 1185660.4.peg.3174

3. Glycine cleavage complex, EC 2.1.2.10
   H+ + 5,6,7,8-Tetrahydrofolate + S Aminomethyldihydrolipoylprotein CH6NS2X → Ammonium + Dihydrolipolprotein H2S2X + 5,10-Methylenetetrahydrofolate  (cytosol)
   Genes: (1185660.4.peg.2787 and 1185660.4.peg.2786) or 1185660.4.peg.3174

4. 5-methyltetrahydrofolate:NAD+ oxidoreductase, EC 1.5.1.20
   H+ + NADH + 5,10-Methylenetetrahydrofolate ⇌ NAD+ + 5-Methyltetrahydrofolate  (cytosol)
   Genes: 1185660.4.peg.334 or 1185660.4.peg.833

5. 5-methyltetrahydrofolate:NADP+ oxidoreductase, EC 1.5.1.20
   H+ + NADPH + 5,10-Methylenetetrahydrofolate ⇌ NADP+ + 5-Methyltetrahydrofolate  (cytosol)
   Genes: 1185660.4.peg.833 or 1185660.4.peg.334

Genes: 1185660.4.peg.3174, 1185660.4.peg.2787, 1185660.4.peg.2786, 1185660.4.peg.334, 1185660.4.peg.833

Subsystem: One carbon pool by folate